Organism: Micromonas commoda
Source: MapMan bin assignment (PLAZA 5.0)

Genes assigned to this bin (1):
- MCO11G893

MapMan bin: Coenzyme metabolism > tetrahydrofolate metabolism > bifunctional dihydropterin diphosphokinase and dihydropteroate synthase
Identifier: 7.5.3
Parent bin: Coenzyme metabolism > tetrahydrofolate metabolism
